# Glycosaminoglycan biosynthesis - keratan sulfate - Dromaius novaehollandiae (emu)
KEGG pathway dne00533
Organism: Dromaius novaehollandiae (emu) (Eukaryotes > Animals > Birds > Palaeognathae)
Projected from a reference pathway through KEGG orthologs, so not all of it need apply to this organism.
Class: Metabolism > Glycan biosynthesis and metabolism

Genes
  FUT8 (112979210): alpha-(1,6)-fucosyltransferase [K00717; EC 2.4.1.68]
  B3GNT2 (112989389): N-acetyllactosaminide beta-1,3-N-acetylglucosaminyltransferase 2 [K00741; EC 2.4.1.149]
  ST3GAL1 (112991290): CMP-N-acetylneuraminate-beta-galactosamide- alpha-2,3-sialyltransferase 1 [K00780; EC 2.4.3.2, 2.4.3.4]
  ST3GAL3 (112981255): CMP-N-acetylneuraminate-beta-1,4-galactoside alpha-2,3-sialyltransferase isoform X1 [K00781; EC 2.4.3.6]
  CHST1 (112987590): carbohydrate sulfotransferase 1 [K01022; EC 2.8.2.21]
  ST3GAL2 (112987454): CMP-N-acetylneuraminate-beta-galactosamide- alpha-2,3-sialyltransferase 2 [K03368; EC 2.4.3.2, 2.4.3.4]
  CHST2 (112984085): carbohydrate 6-sulfotransferase 2 [K04745; EC 2.8.2.-]
  112985578: carbohydrate 6-sulfotransferase 4 [K04746; EC 2.8.2.-]
  B4GALT1 (112989803): beta-1,4-galactosyltransferase 1 [K07966; EC 2.4.1.22, 2.4.1.90, 2.4.1.38, 2.4.1.-]
  B4GALT2 (112981279): beta-1,4-galactosyltransferase 2 [K07967; EC 2.4.1.22, 2.4.1.90, 2.4.1.38, 2.4.1.-]
  112989410: beta-1,4-galactosyltransferase 3-like isoform X1 [K07968; EC 2.4.1.90, 2.4.1.38, 2.4.1.-]
  B4GALT3 (112990044): beta-1,4-galactosyltransferase 3 [K07968; EC 2.4.1.90, 2.4.1.38, 2.4.1.-]
  B4GALT4 (112989408): beta-1,4-galactosyltransferase 4 [K07969; EC 2.4.1.90, 2.4.1.275, 2.4.1.-]
  B3GNT7 (112979351): beta-1,3-N-acetylglucosaminyltransferase 7 [K09664; EC 2.4.1.-]
  112981139: beta-1,3-N-acetylglucosaminyltransferase 7 [K09664; EC 2.4.1.-]
  112985563: carbohydrate 6-sulfotransferase 6 [K09671; EC 2.8.2.-]
